A KEGG organism pathway
Organism: Rhinopithecus roxellana (golden snub-nosed monkey) (Eukaryotes > Animals > Mammals > Primates)
Projected from a reference pathway through KEGG orthologs, so not all of it need apply to this organism.

[Interactions and regulation (reference wiring, genes placed by orthology)]
  BGC 945 inhibits TYMS.
  Plevitrexed (INN) inhibits TYMS.
  Talotrexin ammonium (USAN) inhibits DHFR2/DHFR/104670790 [DHFR].
  Trimetrexate (USAN/INN) inhibits DHFR2/DHFR/104670790 [DHFR].
  CHUK/IKBKB/IKBKG indirectly activates NFKB1/RELA.
  NFKB1/RELA induces expression of TNF, IL1B and IL6.

[Genes]
  DHFR2 (104657493): LOW QUALITY PROTEIN: dihydrofolate reductase 2, mitochondrial [K00287; EC 1.5.1.3]
  104670790: dihydrofolate reductase-like [K00287; EC 1.5.1.3]
  DHFR (104680181): dihydrofolate reductase isoform X1 [K00287; EC 1.5.1.3]
  MTR (104679188): methionine synthase isoform X1 [K00548; EC 2.1.1.13]
  TYMS (104655471): thymidylate synthase [K00560; EC 2.1.1.45]
  SHMT1 (104665842): serine hydroxymethyltransferase, cytosolic [K00600; EC 2.1.2.1]
  SHMT2 (104682370): serine hydroxymethyltransferase, mitochondrial isoform X2 [K00600; EC 2.1.2.1]
  ATIC (104669241): bifunctional purine biosynthesis protein PURH [K00602; EC 2.1.2.3, 3.5.4.10]
  GGH (104660106): gamma-glutamyl hydrolase [K01307; EC 3.4.19.9]
  FPGS (104665875): folylpolyglutamate synthase, mitochondrial isoform X1 [K01930; EC 6.3.2.17]
  NFKB1 (104662315): nuclear factor NF-kappa-B p105 subunit isoform X1 [K02580]
  TNF (104661913): tumor necrosis factor isoform X1 [K03156]
  CHUK (104656469): inhibitor of nuclear factor kappa-B kinase subunit alpha isoform X1 [K04467; EC 2.7.11.10]
  IL1B (104672547): interleukin-1 beta [K04519]
  RELA (104664815): transcription factor p65 [K04735]
  IL6 (104675233): interleukin-6 isoform X1 [K05405]
  ABCC1 (104668218): multidrug resistance-associated protein 1 isoform X1 [K05665; EC 7.6.2.3]
  ABCC2 (104656464): canalicular multispecific organic anion transporter 1 [K05666]
  ABCC3 (104680287): canalicular multispecific organic anion transporter 2 isoform X3 [K05667]
  ABCC5 (104664640): ATP-binding cassette, subfamily C (CFTR/MRP), member 5 [K05668]
  ABCC4 (104658805): multidrug resistance-associated protein 4 isoform X1 [K05673]
  ABCG2 (104664611): ATP-binding cassette sub-family G member 2 [K05681]
  IKBKB (104666046): inhibitor of nuclear factor kappa-B kinase subunit beta isoform X2 [K07209; EC 2.7.11.10]
  IKBKG (104667046): NF-kappa-B essential modulator isoform X1 [K07210]
  GART (104658753): trifunctional purine biosynthetic protein adenosine-3 [K11787; EC 6.3.4.13, 2.1.2.2, 6.3.3.1]
  FOLR2 (104665153): folate receptor beta isoform X1 [K13649]
  FOLR1 (104665154): folate receptor alpha [K13649]
  104665155: folate receptor gamma isoform X1 [K13649]
  SLC19A1 (104667608): reduced folate transporter [K14609]
  SLC46A1 (104669366): proton-coupled folate transporter isoform X1 [K14613]
  MTHFR (104657549): methylenetetrahydrofolate reductase isoform X1 [K25004; EC 1.5.1.53]

This pathway is Antifolate resistance - Rhinopithecus roxellana (golden snub-nosed monkey).
KEGG pathway rro01523
Class: Human Diseases > Drug resistance: antineoplastic
